One subsystem of Path2Models BMID000000140306, a genome-scale metabolic model of Paenibacillus terrae (strain HPL-003): 9 reactions and 8 genes.
The model assigns no subsystems; reactions are grouped by the KEGG pathway of their KEGG reaction, so a group may be only a fragment of its pathway. Arrows are two-way because the pipeline did not curate directions.

- acetate + L-cysteine zwitterion <-> O-acetyl-L-serine zwitterion + hydrogen sulfide in the intracellular. O3-acetyl-L-serine:hydrogen-sulfide 2-amino-2-carboxyethyltransferase (EC 2.5.1.47, 2.5.1.49, 2.5.1.65, 4.2.99.8), encoded by HPL003_07805 or HPL003_12435 or HPL003_19385.
- CoA + O-acetyl-L-serine zwitterion <-> acetyl-CoA(4-) + L-serine in the intracellular. acetyl-CoA:L-serine O-acetyltransferase (EC 2.3.1.30), encoded by HPL003_04010.
- CoA + O-succinyl-L-homoserinate(1-) <-> L-homoserine zwitterion + succinyl-CoA(5-) in the intracellular. Succinyl-CoA:L-homoserine O-succinyltransferase (EC 2.3.1.46), encoded by HPL003_15655.
- H(+) + thioredoxin disulfide + adenosine 3',5'-bisphosphate + HSO(3)(-) <-> thioredoxin + 3'-phosphoadenosine-5'-phosphosulfate in the intracellular. adenosine 3',5'-bisphosphate,sulfite:oxidized-thioredoxin oxidoreductase (3'-phosphoadenosine-5'-phosphosulfate -forming) (EC 1.8.4.8), encoded by HPL003_03725.
- H(+) + 3'-phosphoadenosine-5'-phosphosulfate + ADP <-> adenosine 5'-phosphosulfate + ATP in the intracellular. ATP:adenylylsulfate 3'-phosphotransferase (EC 2.7.1.25), encoded by HPL003_20850.
- H(+) + ATP + sulfate <-> diphosphate(3-) + adenosine 5'-phosphosulfate in the intracellular. ATP:sulfate adenylyltransferase (EC 2.7.7.4), encoded by HPL003_03720.
- H2O + 3'-phosphoadenosine-5'-phosphosulfate <-> adenosine 5'-phosphosulfate + phosphate in the intracellular. 3'-Phospho-5'-adenylyl sulfate 3'-phosphohydrolase (EC 3.1.3.7), encoded by HPL003_20850.
- H(+) + sulfate + ADP <-> adenosine 5'-phosphosulfate + phosphate in the intracellular. ADP:sulfate adenylyltransferase (EC 2.7.7.5), encoded by HPL003_03720.
- H2O + adenosine 5'-phosphosulfate <-> 2 H(+) + AMP + sulfate in the intracellular. Adenylylsulfate sulfohydrolase (EC 3.6.2.1), encoded by HPL003_03720.

Subsystem: Sulfur metabolism